Organism: Candidatus Promineifilum breve Cfx-K, genome GCF_900066015.1 (Chloroflexota); 5 of 9 orthologous groups of one pathway present.

- SecE, Preprotein translocase subunit SecE (COG0690): CFX0092_RS20690 (WP_095045552.1, 78 aa)
- SecY, Preprotein translocase subunit SecY (COG0201): CFX0092_RS16290 (WP_095044563.1, 457 aa)
- Srp, Signal recognition particle GTPase Srp/Ffh (COG0541): CFX0092_RS01745 (WP_095041881.1, 445 aa)
- FtsY, Signal recognition particle GTPase FtsY (COG0552): CFX0092_RS03480 (WP_173776330.1, 301 aa)
- YidC, Membrane protein insertase Oxa1/YidC/SpoIIIJ (COG0706): CFX0092_RS17010 (WP_095044693.1, 294 aa)
Not found in this genome: SecA (COG0653), SecB (COG1952), SecG (COG1314), Oxa1 (COG1422)

Pathway or system: Sec pathway.
